Complex: Predicted complex PRDX1-PRDX4
Organism: Homo sapiens
Complex Portal accession: CPX-20935

Components:
1. PRDX1 (Peroxiredoxin-1, UniProt Q06830)
2. PRDX4 (Peroxiredoxin-4, UniProt Q13162)

hu.MAP: huMAP3_12665.1
Evidence: machine learning method evidence used in automatic assertion (ECO:0008004)